Organism: Rattus norvegicus (translated from human by orthology)
Evidence: text mining, prediction, high-throughput screens or automatic expansion of pathway diagrams; not curated as such by hand

Text-mined or predicted regulation:
Transcription factors without a cited paper, each regulates transcription of [this gene product]: A0A8I5ZMQ8, A6IHU9, E2f4, Egr1, Esr1, Ets1, Fos, Foxa1, Gata3, Hnf4a, Mitf, Tfap2c, Tp53 [PAZAR, DoRothEA confidence D]; A0A8I5ZRK7, A0A8I6AKC1, Ebf1, Esr2, Nfatc1 [ReMap, DoRothEA confidence D]

Target: Arhgap17
Identifier: Q99N37
Protein name: Rho GTPase-activating protein 17